Organism: Priestia megaterium QM B1551. Proteins placed by automatic annotation (unreviewed entries).

Sub-pathway: 5-phospho-alpha-D-ribose 1-diphosphate from D-ribose 5-phosphate (route I)
Step 1 of 1: ribose-phosphate diphosphokinase (EC 2.7.6.1). Genes: prs (BMQ_0070, D5DVM3)
  D-ribose 5-phosphate + ATP = 5-phospho-alpha-D-ribose 1-diphosphate + AMP + H(+) [RHEA:15609]

Not placed at a step:
Member: phosphopentomutase (EC 5.4.2.7). Genes: drm (BMQ_4396, D5DRM7)
  2-deoxy-alpha-D-ribose 1-phosphate = 2-deoxy-D-ribose 5-phosphate [RHEA:27658]
  alpha-D-ribose 1-phosphate = D-ribose 5-phosphate [RHEA:18793]

Pathway: 5-phospho-alpha-D-ribose 1-diphosphate biosynthesis (metabolic intermediate biosynthesis) in Priestia megaterium QM B1551.
